Organism: Zea mays
Source: MapMan bin assignment (MapMan store resource 537)

Genes assigned to this bin (5):
- LOC100191754 (uncharacterized LOC100191754)
- LOC100192912 (uncharacterized LOC100192912)
- LOC100281255 (branched-chain-amino-acid aminotransferase)
- LOC100283367 (branched-chain-amino-acid aminotransferase)
- Zm00001d045803

MapMan bin: Amino acid metabolism > pyruvate group amino acid biosynthesis > pyruvate-derived amino acids > valine/leucine/isoleucine aminotransferase
Identifier: 4.3.2.4
Parent bin: Amino acid metabolism > pyruvate group amino acid biosynthesis > pyruvate-derived amino acids
